AMP biosynthesis via salvage pathway in Candidatus Sneabacter namystus

Class: Purine metabolism. Proteins placed by automatic annotation (unreviewed entries).

Sub-pathway: AMP from ADP
Step 1 of 1: adenylate kinase (EC 2.7.4.3). Genes: adk (FZC37_01780, A0A5C0UIP3), adk (FZC37_00940, A0A5C0UKX4)
  AMP + ATP = 2 ADP [RHEA:12973]
